Organism: Eragrostis curvula. Proteins placed by automatic annotation (unreviewed entries).

Other members. Genes: EJB05_56664 (A0A5J9SFN3), EJB05_44193 (A0A5J9TH10), EJB05_44236 (A0A5J9THC0), EJB05_38551 (A0A5J9TUK9), EJB05_29873 (A0A5J9UV88), EJB05_01988 (A0A5J9WTD0)

Pathway: polypeptide chain elongation (protein biosynthesis) in Eragrostis curvula.
